Organism: Microbotryum intermedium. Proteins placed by automatic annotation (unreviewed entries).

Other members. Genes: BQ2448_4250 (A0A238FL23)

Pathway: protein lipoylation via exogenous pathway (protein modification) in Microbotryum intermedium.
